A KEGG organism pathway
Organism: Kordia antarctica (Prokaryotes > Bacteria > Bacteroidota > Kordia)
Genes are placed on KEGG's reference pathway by orthology. The organism may not use every step.

[Reaction sequence 1]
Step 1: Sulfate <=> Adenylyl sulfate. ATP + Sulfate <=> Diphosphate + Adenylyl sulfate (R00529, EC 2.7.7.4). Catalysed by sulfate adenylyltransferase subunit 1: cysNC_1 (IMCC3317_08050), cysNC_2 (IMCC3317_37340); sulfate adenylyltransferase subunit 2: cysD_1 (IMCC3317_08060), cysD_2 (IMCC3317_37330).
Step 2: Adenylyl sulfate => 3'-Phosphoadenylyl sulfate. ATP + Adenylyl sulfate <=> ADP + 3'-Phosphoadenylyl sulfate (R00509, EC 2.7.1.25). Catalysed by adenylylsulfate kinase: cysC (IMCC3317_08070).
Step 3: 3'-Phosphoadenylyl sulfate => Sulfite. Thioredoxin + 3'-Phosphoadenylyl sulfate <=> Thioredoxin disulfide + Sulfite + Adenosine 3',5'-bisphosphate (R02021, EC 1.8.4.8). Catalysed by phosphoadenosine phosphosulfate reductase: cysH (IMCC3317_37320).
Step 4: Sulfite <=> Hydrogen sulfide. Hydrogen sulfide + 6 Oxidized ferredoxin + 3 H2O <=> Sulfite + 6 Reduced ferredoxin + 6 H+ (R00859, EC 1.8.7.1). Catalysed by sulfite reductase (ferredoxin): sir (IMCC3317_37350).

[Further reactions]
3'-Phosphoadenylyl sulfate => Adenylyl sulfate. 3'-Phosphoadenylyl sulfate + H2O <=> Adenylyl sulfate + Orthophosphate (R00508, EC 3.1.3.7). Catalysed by 3'(2'), 5'-bisphosphate nucleotidase: cysQ (IMCC3317_28540); bifunctional oligoribonuclease and PAP phosphatase NrnA: nrnA (IMCC3317_44270).
O-Succinyl-L-homoserine + Hydrogen sulfide => Succinate + L-Homocysteine. O-Succinyl-L-homoserine + Hydrogen sulfide <=> L-Homocysteine + Succinate (R01288, EC 2.5.1.-). Catalysed by O-succinylhomoserine sulfhydrylase: metZ (IMCC3317_37300).
Thiosulfate => Sulfite. Thiosulfate + Cyanide ion <=> Sulfite + Thiocyanate (R01931, EC 2.8.1.1). Catalysed by thiosulfate/3-mercaptopyruvate sulfurtransferase: sseA (IMCC3317_03090).
Alkanesulfonate => Sulfite. Alkanesulfonate + Reduced FMN + Oxygen <=> Aldehyde + FMN + Sulfite + H2O (R07210, EC 1.14.14.5). Catalysed by alkanesulfonate monooxygenase: btrO (IMCC3317_43140).
Methanesulfonic acid => Sulfite. Methanesulfonic acid + Reduced FMN + Oxygen <=> FMN + Sulfite + H2O + Formaldehyde (R10206, EC 1.14.14.34, 1.14.14.5). Catalysed by alkanesulfonate monooxygenase: btrO.

This pathway is Sulfur metabolism - Kordia antarctica.
KEGG pathway kan00920
Class: Metabolism > Energy metabolism

[Modules complete in this genome]
Assimilatory sulfate reduction, sulfate => H2S (M00176)
